Upstream protein: Kdm5b
Organism: Rattus norvegicus (translated from human by orthology)
Modification: phosphorylation
Evidence: text mining, prediction, high-throughput screens or automatic expansion of pathway diagrams; not curated as such by hand; the effect may be indirect

Proteins and sites reported downstream:
- Ctnnb1: Ser552 [REACH, Sparser; PMID 27584795]